NAD(+) biosynthesis in Microbacterium lemovicicum

Class: Cofactor biosynthesis. Proteins placed by automatic annotation (unreviewed entries).

Sub-pathway: iminoaspartate from L-aspartate (oxidase route)
Step 1 of 1: L-aspartate oxidase (EC 1.4.3.16). Genes: nadB (CVS47_01879, A0A3Q9J1F6)
  L-aspartate + O2 = iminosuccinate + H2O2 [RHEA:25876]

Sub-pathway: nicotinate D-ribonucleotide from nicotinate
Step 1 of 1: nicotinate phosphoribosyltransferase (EC 6.3.4.21). Genes: pncB1 (CVS47_01788, A0A3Q9J1A4)
  5-phospho-alpha-D-ribose 1-diphosphate + nicotinate + ATP + H2O = nicotinate beta-D-ribonucleotide + ADP + phosphate + diphosphate [RHEA:36163]

Sub-pathway: quinolinate from L-kynurenine
Step 2 of 3: kynureninase (EC 3.7.1.3). Genes: kynU_2 (CVS47_00299, A0A3Q9IWJ6)
  L-kynurenine + H2O = anthranilate + L-alanine + H(+) [RHEA:16813]
  3-hydroxy-L-kynurenine + H2O = 3-hydroxyanthranilate + L-alanine + H(+) [RHEA:25143]
Step 2 of 3: kynureninase (EC 3.7.1.3). Genes: kynU_1 (CVS47_00179, A0A3Q9IXM2)
  3-hydroxy-L-kynurenine + H2O = 3-hydroxyanthranilate + L-alanine + H(+) [RHEA:25143]
  L-kynurenine + H2O = anthranilate + L-alanine + H(+) [RHEA:16813]

Sub-pathway: quinolinate from iminoaspartate
Step 1 of 1: quinolinate synthase (EC 2.5.1.72). Genes: nadA (CVS47_01878, A0A3Q9IYL5)
  iminosuccinate + dihydroxyacetone phosphate = quinolinate + phosphate + 2 H2O + H(+) [RHEA:25888]

Sub-pathway: nicotinate D-ribonucleotide from quinolinate
Step 1 of 1: nicotinate-nucleotide diphosphorylase (carboxylating) (EC 2.4.2.19). Genes: nadC (CVS47_01880, A0A3Q9IZT6)
  nicotinate beta-D-ribonucleotide + CO2 + diphosphate = quinolinate + 5-phospho-alpha-D-ribose 1-diphosphate + 2 H(+) [RHEA:12733]

Sub-pathway: deamido-NAD(+) from nicotinate D-ribonucleotide
Step 1 of 1: nicotinate-nucleotide adenylyltransferase (EC 2.7.7.18). Genes: nadD (CVS47_01547, A0A3S9WA07)
  nicotinate beta-D-ribonucleotide + ATP + H(+) = deamido-NAD(+) + diphosphate [RHEA:22860]

Sub-pathway: NAD(+) from deamido-NAD(+) (L-Gln route)
Step 1 of 1: NAD(+) synthase (glutamine-hydrolyzing) (EC 6.3.5.1). Genes: nadE (CVS47_02630, A0A3S9WD85)
  deamido-NAD(+) + L-glutamine + ATP + H2O = L-glutamate + AMP + diphosphate + NAD(+) + H(+) [RHEA:24384]
